Peptidoglycan biosynthesis in Alkaliphilus oremlandii OhILAs

Class: Cell wall biogenesis. Proteins placed by automatic annotation (unreviewed entries).

Member: D-alanine--D-alanine ligase (EC 6.3.2.4). Genes: ddl (Clos_2860, A8MKQ7), ddl (Clos_0292, A8ML38)
  2 D-alanine + ATP = D-alanyl-D-alanine + ADP + phosphate + H(+) [RHEA:11224]
Member: glutamate racemase (EC 5.1.1.3). Genes: murI (Clos_2068, A8MIH2)
  L-glutamate = D-glutamate [RHEA:12813]
Member: UDP-N-acetylglucosamine 1-carboxyvinyltransferase (EC 2.5.1.7). Genes: murA (Clos_1380, A8MH37), murA (Clos_2555, A8MJV4), murA (Clos_2779, A8MKH8)
  phosphoenolpyruvate + UDP-N-acetyl-alpha-D-glucosamine = UDP-N-acetyl-3-O-(1-carboxyvinyl)-alpha-D-glucosamine + phosphate [RHEA:18681]
Member: peptidoglycan glycosyltransferase (EC 2.4.99.28). Genes: Clos_1788 (A8MHP6), rodA (Clos_2074, A8MIH8)
  [GlcNAc-(1->4)-Mur2Ac(oyl-L-Ala-gamma-D-Glu-L-Lys-D-Ala-D-Ala)](n)-di-trans,octa-cis-undecaprenyl diphosphate + beta-D-GlcNAc-(1->4)-Mur2Ac(oyl-L-Ala-gamma-D-Glu-L-Lys-D-Ala-D-Ala)-di-trans,octa-cis-undecaprenyl diphosphate = [GlcNAc-(1->4)-Mur2Ac(oyl-L-Ala-gamma-D-Glu-L-Lys-D-Ala-D-Ala)](n+1)-di-trans,octa-cis-undecaprenyl diphosphate + di-trans,octa-cis-undecaprenyl diphosphate + H(+) [RHEA:23708]
Member: UDP-N-acetylmuramoyl-tripeptide--D-alanyl-D-alanine ligase (EC 6.3.2.10). Genes: murF (Clos_1375, A8MH32)
  D-alanyl-D-alanine + UDP-N-acetyl-alpha-D-muramoyl-L-alanyl-gamma-D-glutamyl-meso-2,6-diaminopimelate + ATP = UDP-N-acetyl-alpha-D-muramoyl-L-alanyl-gamma-D-glutamyl-meso-2,6-diaminopimeloyl-D-alanyl-D-alanine + ADP + phosphate + H(+) [RHEA:28374]
Other members. Genes: Clos_1580 (A8MFG0), Clos_1588 (A8MFG8), Clos_1740 (A8MHJ8), Clos_2017 (A8MIC2), Clos_2427 (A8MJH7)
